Organism: Sorghum bicolor. Proteins placed by automatic annotation (unreviewed entries).

Sub-pathway: UMP from uridine
Step 1 of 1: uridine/cytidine kinase (EC 2.7.1.48). Genes: SORBI_3002G257200 (C5X4P8), SORBI_3004G000100 (A0A194YM07)
  uridine + ATP = UMP + ADP + H(+) [RHEA:16825]
  cytidine + ATP = CMP + ADP + H(+) [RHEA:24674]
Step 1 of 1: uridine/cytidine kinase (EC 2.7.1.48). Genes: SORBI_3007G194700 (C5YI31), SORBI_3004G000100 (A0A194YLY2), SORBI_3008G190400 (A0A1B6PF25)
  cytidine + ATP = CMP + ADP + H(+) [RHEA:24674]
  uridine + ATP = UMP + ADP + H(+) [RHEA:16825]

Not placed at a step:
Other members. Genes: SORBI_3009G160500 (C5YZ72), SORBI_3004G000100 (A0A194YM17), SORBI_3007G218600 (A0A1B6PJ35)

Pathway: UMP biosynthesis via salvage pathway (pyrimidine metabolism) in Sorghum bicolor.
